Amine and polyamine biosynthesis

Organism: Eragrostis tef
Source: Plant Reactome R-ETE-5096066; GO: amine biosynthetic process (GO:0009309)

Inferred computationally, by protein orthology, from the curated rice pathway; names of forms and residue numbers follow that pathway's proteins.

Part of: Metabolism and regulation
Contains the pathways:
- Putrescine biosynthesis I
- Putrescine biosynthesis II
- Spermine biosynthesis
- Spermidine biosynthesis
- Allantoin degradation

Genes (sub-pathways included) (25): Et_10A_001459, Et_10B_003549, Et_1A_005628, Et_1A_009605, Et_1B_010514, Et_1B_013442, Et_2A_016806, Et_2A_016960, Et_2A_018126, Et_2B_020855, Et_2B_020987, Et_2B_022169, Et_3A_024679, Et_3A_027310, Et_3B_029053, Et_3B_031646, Et_5A_040663, Et_5A_042492, Et_5B_045118, Et_5B_045241, Et_7A_051254, Et_7A_052333, Et_7A_052641, Et_7B_054963, Et_7B_055988